Ascorbate and aldarate metabolism - Sphingomonas bisphenolicum
KEGG pathway sbin00053
Organism: Sphingomonas bisphenolicum (Prokaryotes > Bacteria > Alphaproteobacteria > Sphingomonas)
The steps and any description are KEGG's general ones. This genome's genes are matched to them by orthology.
Class: Metabolism > Carbohydrate metabolism

UDP-GlcA/GalA biosynthesis, UDP-Glc => UDP-GlcA => UDP-GalA (module M00999, complete in this genome)
Step 1: UDP-glucose => UDP-glucuronate. UDP-glucose + H2O + 2 NAD+ <=> UDP-glucuronate + 2 NADH + 2 H+ (R00286, EC 1.1.1.22). Catalysed by UDPglucose 6-dehydrogenase: ugdH (SBA_ch1_26620).
Step 2: UDP-glucuronate <=> UDP-D-galacturonate (R01385, EC 5.1.3.6). Catalysed by UDP-glucuronate 4-epimerase: SBA_ch1_01750.

Further reactions
  L-Gulonate <=> L-Gulono-1,4-lactone. L-Gulono-1,4-lactone + H2O <=> L-Gulonate (R02933, EC 3.1.1.17). Catalysed by gluconolactonase: SBA_ch2_0090, SBA_ch2_7910.
  L-Galactose => L-Galactono-1,4-lactone. L-Galactose + NAD+ <=> L-Galactono-1,4-lactone + NADH + H+ (R07675, EC 1.1.1.122). Catalysed by D-threo-aldose 1-dehydrogenase: SBA_ch2_2730, SBA_ch2_3040.
  D-Glucuronolactone <=> D-Glucarate. D-Glucuronolactone + NAD+ + 2 H2O <=> D-Glucarate + NADH + H+ (R02957, EC 1.2.1.3). Catalysed by aldehyde dehydrogenase (NAD+): SBA_ch1_19020, SBA_ch1_21270, SBA_ch2_0070, SBA_ch2_1810, SBA_ch2_5360, SBA_ch2_6300, SBA_ch2_6330, SBA_ch2_7050, SBA_ch2_7790.
  2,5-Dioxopentanoate <=> 2-Oxoglutarate. 2,5-Dioxopentanoate + NADP+ + H2O <=> 2-Oxoglutarate + NADPH + H+ (R00264, EC 1.2.1.26, 1.2.1.3). Catalysed by aldehyde dehydrogenase (NAD+): SBA_ch1_19020, SBA_ch1_21270, SBA_ch2_0070, SBA_ch2_1810, SBA_ch2_5360, SBA_ch2_6300, SBA_ch2_6330, SBA_ch2_7050, SBA_ch2_7790; 2,5-dioxopentanoate dehydrogenase: SBA_ch1_35820.
  L-Lyxonate => 2-Dehydro-3-deoxy-L-arabinonate. L-Lyxonate <=> 2-Dehydro-3-deoxy-L-arabinonate + H2O (R12761, EC 4.2.1.176). Catalysed by L-lyxonate dehydratase: SBA_ch2_4860.

Compounds on the reference map, across all species
Pyruvate; 2-Oxoglutarate; UDP-glucose; Ascorbate; GDP-mannose; myo-Inositol; UDP-glucuronate; D-Glucuronate; D-Arabinose; D-Xylulose 5-phosphate; L-Arabinose; D-Galacturonate; 2,5-Dioxopentanoate; L-Arabinonate; D-Tagaturonate; UDP-D-galacturonate; 3-Dehydro-L-gulonate; D-Arabinono-1,4-lactone; 5-Dehydro-4-deoxy-D-glucarate; 2-Dehydro-3-deoxy-L-arabinonate; L-Gulonate; D-Glucarate; D-Arabinonate; D-Galactarate; L-Gulono-1,4-lactone; Monodehydroascorbate; L-Ribulose 5-phosphate; L-Arabinono-1,4-lactone; L-Galactono-1,4-lactone; 2-Hydroxy-3-oxopropanoate; Threonate; L-Galactose; GDP-L-galactose; D-Glucuronolactone; beta-D-Glucuronoside; 3-Dehydro-L-threonate; L-xylo-Hexulonolactone; L-Xylulose 5-phosphate; 2-Dehydro-3-deoxy-D-xylonate; 2-Dehydro-3-deoxy-D-glucarate; 1-Phospho-alpha-D-galacturonate; (4R,5S)-4,5,6-Trihydroxy-2,3-dioxohexanoate; D-Glucuronate 1-phosphate; L-Xylonate; L-Lyxonate; Dehydroascorbate; Dehydro-D-arabinono-1,4-lactone; 3-Dehydro-L-gulonate 6-phosphate; L-Gulose; L-Gulose 1-phosphate; GDP-L-gulose; beta-L-Galactose 1-phosphate; L-Galactonate; L-Ascorbate 6-phosphate; D-Galactaro-1,5-lactone; D-Galactaro-1,4-lactone; L-Galactono-1,5-lactone

Modules complete in this genome
  UDP-GlcA/GalA biosynthesis, UDP-Glc => UDP-GlcA => UDP-GalA (M00999)

Related pathways
  Citrate cycle (TCA cycle); Pentose and glucuronate interconversions; Fructose and mannose metabolism; Amino sugar and nucleotide sugar metabolism; Glyoxylate and dicarboxylate metabolism
